Organism: Populus trichocarpa
Source: MapMan bin assignment (PLAZA 5.0)

Genes assigned to this bin (7):
LOC18100383, LOC18107675, LOC7470405, LOC7481463, LOC7469389, LOC7494244, LOC18096751

MapMan bin: Chromatin organisation > histone chaperone activities > CAF1 histone chaperone complex > component CAF1c/MSI
Identifier: 12.2.1.3
Parent bin: Chromatin organisation > histone chaperone activities > CAF1 histone chaperone complex
